# Citrate cycle (TCA cycle) - Niallia sp. Man26
KEGG pathway nil00020
Organism: Niallia sp. Man26 (Prokaryotes > Bacteria > Bacilli > Niallia)
Derived from the reference map by orthology, which does not show that the pathway is active here.
Only part of this genome's gene assignments is listed here.
Class: Metabolism > Carbohydrate metabolism

[Citrate cycle, second carbon oxidation, 2-oxoglutarate => oxaloacetate (module M00011, complete in this genome)]
1) 2-Oxoglutarate + Enzyme N6-(lipoyl)lysine => [Dihydrolipoyllysine-residue succinyltransferase] S-succinyldihydrolipoyllysine. Reaction R00621 then R03316 or R01700.
2) [Dihydrolipoyllysine-residue succinyltransferase] S-succinyldihydrolipoyllysine <=> Succinyl-CoA + Enzyme N6-(dihydrolipoyl)lysine. Succinyl-CoA + Enzyme N6-(dihydrolipoyl)lysine <=> CoA + [Dihydrolipoyllysine-residue succinyltransferase] S-succinyldihydrolipoyllysine (R02570, EC 2.3.1.61). Catalysed by 2-oxoglutarate dehydrogenase E2 component (dihydrolipoamide succinyltransferase): odhB (L8T27_009185).
3) Enzyme N6-(dihydrolipoyl)lysine <=> Enzyme N6-(lipoyl)lysine. Enzyme N6-(dihydrolipoyl)lysine + NAD+ <=> Enzyme N6-(lipoyl)lysine + NADH + H+ (R07618, EC 1.8.1.4). Catalysed by dihydrolipoyl dehydrogenase: lpdA (L8T27_006430), lpdA (L8T27_010395), lpdA (L8T27_012975).
4) Succinyl-CoA <=> Succinate. ATP + Succinate + CoA <=> ADP + Orthophosphate + Succinyl-CoA (R00405, EC 6.2.1.5). Catalysed by succinyl-CoA synthetase alpha subunit: sucD (L8T27_007045); succinyl-CoA synthetase beta subunit: sucC (L8T27_007040).
5) Succinate <=> Fumarate. Quinone + Succinate <=> Hydroquinone + Fumarate (R02164, EC 1.3.5.1). Catalysed by succinate dehydrogenase flavoprotein subunit: sdhA (L8T27_014515); succinate dehydrogenase iron-sulfur subunit: sdhB (L8T27_014510).
6) Fumarate <=> (S)-Malate. (S)-Malate <=> Fumarate + H2O (R01082, EC 4.2.1.2). Catalysed by fumarate hydratase, class II: fumC (L8T27_011255).
7) (S)-Malate <=> Oxaloacetate. (S)-Malate + NAD+ <=> Oxaloacetate + NADH + H+ (R00342, EC 1.1.1.37). Catalysed by malate dehydrogenase: mdh (L8T27_014710).

[Citrate cycle, first carbon oxidation, oxaloacetate => 2-oxoglutarate (module M00010, complete in this genome)]
1) Oxaloacetate + Acetyl-CoA <=> Citrate. Citrate + CoA <=> Acetyl-CoA + H2O + Oxaloacetate (R00351, EC 2.3.3.5). Catalysed by 2-methylcitrate synthase: citZ (L8T27_014720).
2) Citrate <=> Isocitrate. Citrate <=> cis-Aconitate + H2O (R01325, EC 4.2.1.3). Catalysed by aconitate hydratase A / 2-methylisocitrate dehydratase: acnA (L8T27_009000). Then: Isocitrate <=> cis-Aconitate + H2O (R01900, EC 4.2.1.3). Catalysed by aconitate hydratase A / 2-methylisocitrate dehydratase: acnA. Alternatively: Citrate <=> Isocitrate (R01324, EC 4.2.1.3). Catalysed by aconitate hydratase A / 2-methylisocitrate dehydratase: acnA.
3) Isocitrate => 2-Oxoglutarate. Isocitrate + NADP+ <=> Oxalosuccinate + NADPH + H+ (R01899, EC 1.1.1.42). Catalysed by isocitrate dehydrogenase: icd (L8T27_014715). Then: Oxalosuccinate <=> 2-Oxoglutarate + CO2 (R00268, EC 1.1.1.42). Catalysed by isocitrate dehydrogenase: icd. Alternatively: Isocitrate + NADP+ <=> 2-Oxoglutarate + CO2 + NADPH + H+ (R00267, EC 1.1.1.42). Catalysed by isocitrate dehydrogenase: icd.

[Further reactions]
* Pyruvate + Thiamin diphosphate => 2-(alpha-Hydroxyethyl)thiamine diphosphate. Pyruvate + Thiamin diphosphate <=> 2-(alpha-Hydroxyethyl)thiamine diphosphate + CO2 (R00014, EC 1.2.4.1). Catalysed by pyruvate dehydrogenase E1 component subunit alpha: pdhA (L8T27_006415); pyruvate dehydrogenase E1 component subunit beta: L8T27_006420.
* 2-(alpha-Hydroxyethyl)thiamine diphosphate + Enzyme N6-(lipoyl)lysine <=> [Dihydrolipoyllysine-residue acetyltransferase] S-acetyldihydrolipoyllysine + Thiamin diphosphate (R03270, EC 1.2.4.1). Catalysed by pyruvate dehydrogenase E1 component subunit alpha: pdhA; pyruvate dehydrogenase E1 component subunit beta: L8T27_006420.

[Modules complete in this genome]
* Citrate cycle, first carbon oxidation, oxaloacetate => 2-oxoglutarate (M00010)
* Citrate cycle, second carbon oxidation, 2-oxoglutarate => oxaloacetate (M00011)
